# Cytoskeleton organisation > microtubular network > Kinesin microtubule-based motor protein activities > motor protein (Kinesin-1)

Organism: Glycine max
Source: MapMan bin assignment (PLAZA 5.0)

Genes assigned to this bin (2):
- LOC100786737 (kinesin-like protein KIN-1)
- LOC100810299 (kinesin-like protein KIN-1)

Identifier: 20.1.3.1
Parent bin: Cytoskeleton organisation > microtubular network > Kinesin microtubule-based motor protein activities
